Fe-Mo cofactor biosynthesis in Methanocaldococcus fervens AG86

Class: Cofactor biosynthesis. Proteins placed by automatic annotation (unreviewed entries).

Other members. Genes: Mefer_1338 (C7P9B4)
